# Homologous recombination - Malania oleifera
KEGG pathway mof03440
Organism: Malania oleifera (Eukaryotes > Plants > Eudicots > Ximeniaceae)
Genes are placed on KEGG's reference pathway by orthology. The organism may not use every step.
Class: Genetic Information Processing > Replication and repair

## Interactions and regulation (reference wiring, genes placed by orthology)
131152179 [RAD50] binds 131166669 [MRE11].
131152179 [RAD50] is linked to 131160344 [NBN] (relation type not given).
131162218 [BRIP1] binds 131156756 [TOPBP1]/131162454 [TOPBP1].
131151049 [BABAM] binds 131161434 [BRE] and 131157178 [BRCC3].

## Genes
131146480: single-stranded DNA-binding protein, mitochondrial [K03111]
131144877: DNA repair protein recA homolog 1, chloroplastic isoform X1 [K03553]
131158297: DNA repair protein recA homolog 3, mitochondrial [K03553]
131145865: DNA polymerase I A, chloroplastic/mitochondrial isoform X1 [K02335; EC 2.7.7.7]
131159716: ATP-dependent DNA helicase homolog RECG, chloroplastic isoform X1 [K03655; EC 5.6.2.4]
131152179: DNA repair protein RAD50 [K10866; EC 3.6.-.-]
131166669: double-strand break repair protein MRE11 isoform X1 [K10865]
131160344: nibrin homolog isoform X1 [K10867]
131146626: serine/threonine-protein kinase ATM [K04728; EC 2.7.11.1]
131154808: BRCA1-associated RING domain protein 1 isoform X1 [K10683]
131168474: protein BREAST CANCER SUSCEPTIBILITY 1 homolog isoform X1 [K10683]
131162218: uncharacterized protein LOC131162218 isoform X1 [K15362; EC 5.6.2.3]
131156756: BRCT domain-containing protein At4g02110 [K10728]
131162454: uncharacterized protein LOC131162454 isoform X1 [K10728]
131151049: uncharacterized protein LOC131151049 [K20776]
131161434: uncharacterized protein LOC131161434 [K12173]
131157178: uncharacterized protein LOC131157178 isoform X1 [K11864; EC 3.4.19.-]
131168068: protein BREAST CANCER SUSCEPTIBILITY 2 homolog B-like [K08775]
131146851: replication protein
131154862: replication protein
131157166: replication protein
131151803: replication protein
131166103: replication protein
131152906: replication protein
131166369: replication protein
131166770: DNA repair protein RAD51 homolog [K04482]
131148121: DNA repair protein RAD51 homolog 2 isoform X1 [K10869]
131165781: DNA repair protein RAD51 homolog 3 [K10870]
131149348: DNA repair protein RAD51 homolog 4 isoform X1 [K10871]
131160625: DNA repair protein XRCC2 homolog isoform X1 [K10879]
131157604: DNA repair protein XRCC3 homolog [K10880]
131155384: protein CHROMATIN REMODELING 25 isoform X1 [K10875; EC 5.6.2.-]
131156473: protein CHROMATIN REMODELING 35-like isoform X1 [K10875; EC 5.6.2.-]
131156474: protein CHROMATIN REMODELING 35-like isoform X1 [K10875; EC 5.6.2.-]
131164512: SNF2 domain-containing protein CLASSY 3-like [K10875; EC 5.6.2.-]
131166259: SNF2 domain-containing protein CLASSY 1-like [K10875; EC 5.6.2.-]
131150783: DNA polymerase delta catalytic subunit [K02327; EC 2.7.7.7]
131168345: DNA polymerase delta small subunit [K02328]
131151135: uncharacterized protein LOC131151135 [K03504]
131159252: uncharacterized protein LOC131159252 [K03505]
131158406: ATP-dependent DNA helicase Q-like 3 [K10901; EC 5.6.2.4]
131164806: ATP-dependent DNA helicase Q-like 4A isoform X1 [K10901; EC 5.6.2.4]
131152134: DNA topoisomerase 3-beta isoform X1 [K03165; EC 5.6.2.1]
131160643: DNA topoisomerase 3-alpha [K03165; EC 5.6.2.1]
131164897: crossover junction endonuclease MUS81 isoform X1 [K08991; EC 3.1.22.-]
131160538: crossover junction endonuclease EME1B-like isoform X1 [K10882; EC 3.1.22.-]
